Monobactam biosynthesis - Nocardioides sp. JS614
KEGG pathway nca00261
Organism: Nocardioides sp. JS614 (Prokaryotes > Bacteria > Actinomycetota > Nocardioides)
Derived from the reference map by orthology, which does not show that the pathway is active here.
Class: Metabolism > Biosynthesis of other secondary metabolites

[Reactions]
  L-Aspartate => 4-Phospho-L-aspartate. ATP + L-Aspartate <=> ADP + 4-Phospho-L-aspartate (R00480, EC 2.7.2.4). Catalysed by aspartate kinase: Noca_0321.
  Sulfate => Adenylyl sulfate. ATP + Sulfate <=> Diphosphate + Adenylyl sulfate (R00529, EC 2.7.7.4). Catalysed by sulfate adenylyltransferase subunit 1: Noca_4208; sulfate adenylyltransferase subunit 2: Noca_4207.
  Pyruvate + L-Aspartate 4-semialdehyde => (2S,4S)-4-Hydroxy-2,3,4,5-tetrahydrodipicolinate. L-Aspartate 4-semialdehyde + Pyruvate <=> (2S,4S)-4-Hydroxy-2,3,4,5-tetrahydrodipicolinate + H2O (R10147, EC 4.3.3.7). Catalysed by 4-hydroxy-tetrahydrodipicolinate synthase: Noca_2315, Noca_0033.
  (2S,4S)-4-Hydroxy-2,3,4,5-tetrahydrodipicolinate => 2,3,4,5-Tetrahydrodipicolinate. 2,3,4,5-Tetrahydrodipicolinate + NAD+ + H2O <=> (2S,4S)-4-Hydroxy-2,3,4,5-tetrahydrodipicolinate + NADH + H+ (R04198, EC 1.17.1.8). Catalysed by 4-hydroxy-tetrahydrodipicolinate reductase: Noca_3167.
  (2S,4S)-4-Hydroxy-2,3,4,5-tetrahydrodipicolinate => 2,3,4,5-Tetrahydrodipicolinate. 2,3,4,5-Tetrahydrodipicolinate + NADP+ + H2O <=> (2S,4S)-4-Hydroxy-2,3,4,5-tetrahydrodipicolinate + NADPH + H+ (R04199, EC 1.17.1.8). Catalysed by 4-hydroxy-tetrahydrodipicolinate reductase: Noca_3167.
  (S)-4-Hydroxymandelate => 4-Hydroxyphenylglyoxylate. (S)-4-Hydroxymandelate + Oxygen <=> 4-Hydroxyphenylglyoxylate + Hydrogen peroxide (R06633, EC 1.1.3.46). Catalysed by 4-hydroxymandelate oxidase: Noca_1980.

[Other genes on the map]
  Noca_0322: aspartate semialdehyde dehydrogenase [K00133; EC 1.2.1.11]
